One subsystem of Corynebacterium-Pseudopelargi (paromita98/RECONSTRUCTION-OF-GENOME-SCALE-METABOLIC-MODEL), a genome-scale metabolic model of Corynebacterium pseudopelargi: 7 reactions and 4 genes.

- ATP + L-Aspartate <-> ADP + 4-Phospho-L-aspartate in the cytosol. ATP:L-aspartate 4-phosphotransferase (EC 2.7.2.4), encoded by NZ_CP033898_1_2209188_2207989.
- Phosphate + NADP + L-Aspartate4-semialdehyde <-> H+ + NADPH + 4-Phospho-L-aspartate in the cytosol. L-Aspartate-4-semialdehyde:NADP+ oxidoreductase (phosphorylating) (EC 1.2.1.11), encoded by NZ_CP033898_1_2207896_2206874.
- H+ + NADH + L-Aspartate4-semialdehyde -> NAD + L-Homoserine in the cytosol. L-Homoserine:NAD+ oxidoreductase (EC 1.1.1.3), encoded by NZ_CP033898_1_1465225_1464005.
- ATP + L-Homoserine -> H+ + ADP + O-Phospho-L-homoserine in the cytosol. ATP:L-homoserine O-phosphotransferase (EC 2.7.1.39), encoded by NZ_CP033898_1_1463990_1463091.
- H2O + O-Phospho-L-homoserine <-> Phosphate + L-Threonine in the cytosol. O-phospho-L-homoserine phosphate-lyase (adding water;L-threonine-forming) (EC 4.2.3.1), no gene assigned.
- H+ + NADPH + L-Aspartate4-semialdehyde -> NADP + L-Homoserine in the cytosol. L-Homoserine:NADP+ oxidoreductase (EC 1.1.1.3), encoded by NZ_CP033898_1_1465225_1464005.
- H2O + 4-(Phosphonooxy)-threonine <-> Phosphate + 4-Hydroxy-L-threonine in the cytosol. O-Phospho-4-hydroxy-L-threonine phospho-lyase (adding water) (EC 4.2.3.1), no gene assigned.

Subsystem: THRBIOSYN-GS